Organism: Ancylostoma ceylanicum. Proteins placed by automatic annotation (unreviewed entries).

Member: heparosan-N-sulfate-glucuronate 5-epimerase (EC 5.1.3.17). Genes: Acey_s0087.g2057 (Y032_0087g2057, A0A016TNG7), ANCCEY_10471 (A0A0D6LKB8)
  [heparosan-N-sulfate](n) = [heparan-N-sulfate](n) [RHEA:20197]
Other members. Genes: Acey_s0172.g378 (Y032_0172g378, A0A016SV64), ANCCEY_03911 (A0A0D6M0K7)

Pathway: heparin biosynthesis (glycan metabolism) in Ancylostoma ceylanicum.
